Glycine biosynthesis in Methylobacterium gnaphalii

Class: Amino-acid biosynthesis. Proteins placed by automatic annotation (unreviewed entries).

Sub-pathway: glycine from L-serine
Step 1 of 1: glycine hydroxymethyltransferase (EC 2.1.2.1). Genes: glyA (MGN01_20830, A0A512JJU7)
  (6R)-5,10-methylene-5,6,7,8-tetrahydrofolate + glycine + H2O = (6S)-5,6,7,8-tetrahydrofolate + L-serine [RHEA:15481]
